Multi-process regulation > phosphatidylinositol and inositol phosphate system
Brassica rapa, MapMan bin assignment (PLAZA 5.0)

Identifier: 27.5
Parent bin: Multi-process regulation
Child terms with annotated genes: Multi-process regulation > phosphatidylinositol and inositol phosphate system > biosynthesis (67); Multi-process regulation > phosphatidylinositol and inositol phosphate system > degradation (72)

Multi-process regulation > phosphatidylinositol and inositol phosphate system > biosynthesis (67):
BraA01t00076Z BraA01t00440Z BraA01t00477Z BraA01t03984Z BraA01t04349Z BraA01t04654Z BraA02t05022Z BraA02t06532Z BraA02t06754Z BraA02t07183Z BraA02t08243Z BraA02t09234Z BraA03t10013Z BraA03t10118Z BraA03t11522Z BraA03t11534Z BraA03t11783Z BraA03t12427Z BraA03t12590Z BraA03t12733Z BraA03t13021Z BraA03t13658Z BraA03t15272Z BraA04t16071Z BraA04t17307Z
BraA04t18579Z BraA04t18900Z BraA05t19208Z BraA05t19399Z BraA05t20975Z BraA05t22701Z BraA06t23482Z BraA06t23597Z BraA06t23969Z BraA06t26020Z BraA06t26426Z BraA06t26996Z BraA06t27193Z BraA06t27292Z BraA07t29978Z BraA07t31300Z BraA08t33700Z BraA08t34371Z BraA08t34671Z BraA08t34791Z BraA08t34800Z BraA09t35742Z BraA09t36302Z BraA09t36304Z BraA09t36397Z
BraA09t37084Z BraA09t37114Z BraA09t37344Z BraA09t37375Z BraA09t37609Z BraA09t37961Z BraA09t38764Z BraA09t39477Z BraA09t40401Z BraA09t40439Z BraA09t40929Z BraA09t41820Z BraA10t42330Z BraA10t42746Z BraA10t44305Z BraA10t44442Z BraA10t44961Z

Multi-process regulation > phosphatidylinositol and inositol phosphate system > degradation (72):
BraA01t00950Z, BraA01t02234Z, BraA01t02251Z, BraA01t03605Z, BraA01t03989Z, BraA01t04242Z, BraA01t04342Z, BraA02t04817Z, BraA02t04829Z, BraA02t05596Z, BraA02t05836Z, BraA02t05839Z, BraA02t06772Z, BraA02t08269Z, BraA02t09292Z, BraA03t09572Z, BraA03t10340Z, BraA03t10520Z, BraA03t11307Z, BraA03t11482Z, BraA03t11664Z, BraA03t12072Z, BraA03t12488Z, BraA03t13881Z, BraA03t14183Z,
BraA04t16548Z, BraA04t16874Z, BraA04t17984Z, BraA04t18336Z, BraA04t18502Z, BraA05t19603Z, BraA05t19819Z, BraA05t19862Z, BraA05t20308Z, BraA05t20538Z, BraA05t21280Z, BraA05t21860Z, BraA05t22335Z, BraA06t23281Z, BraA06t25060Z, BraA06t26012Z, BraA06t26124Z, BraA06t27767Z, BraA07t29185Z, BraA07t29696Z, BraA07t30125Z, BraA07t30697Z, BraA07t30915Z, BraA07t31351Z, BraA08t34775Z,
BraA08t35541Z, BraA08t35547Z, BraA09t36499Z, BraA09t36667Z, BraA09t39036Z, BraA09t39922Z, BraA09t40344Z, BraA09t40637Z, BraA09t40912Z, BraA09t41414Z, BraA09t41415Z, BraA09t41417Z, BraA09t41554Z, BraA09t42064Z, BraA10t42688Z, BraA10t42706Z, BraA10t42901Z, BraA10t43674Z, BraA10t43676Z, BraA10t43677Z, BraA10t44000Z, BraA10t45202Z
